Pathway: Fatty acid elongation - Takifugu flavidus (sansaifugu)
KEGG pathway tfs00062
Organism: Takifugu flavidus (sansaifugu) (Eukaryotes > Animals > Fishes > other Teleostei)
Derived from the reference map by orthology, which does not show that the pathway is active here.
Class: Metabolism > Lipid metabolism

Fatty acid elongation in mitochondria (module M00085, complete in this genome):
1) Acyl-CoA + Acetyl-CoA => 3-Oxoacyl-CoA. Acyl-CoA + Acetyl-CoA <=> CoA + 3-Oxoacyl-CoA (R00391, EC 2.3.1.16). Catalysed by acetyl-CoA acyltransferase 2: acaa2 (130526095); acetyl-CoA acyltransferase: hadhb (130515772).
2) 3-Oxoacyl-CoA <=> (3S)-3-Hydroxyacyl-CoA. (3S)-3-Hydroxyacyl-CoA + NAD+ <=> 3-Oxoacyl-CoA + NADH + H+ (R01778, EC 1.1.1.211, 1.1.1.35). Catalysed by 3-hydroxyacyl-CoA dehydrogenase: hadh (130527754); enoyl-CoA hydratase / long-chain 3-hydroxyacyl-CoA dehydrogenase: hadhab (130539870).
3) (3S)-3-Hydroxyacyl-CoA <=> trans-2,3-Dehydroacyl-CoA. (3S)-3-Hydroxyacyl-CoA <=> trans-2,3-Dehydroacyl-CoA + H2O (R02685, EC 4.2.1.17). Catalysed by enoyl-CoA hydratase: echs1 (130533613); enoyl-CoA hydratase / long-chain 3-hydroxyacyl-CoA dehydrogenase: hadhab.
4) trans-2,3-Dehydroacyl-CoA => Acyl-CoA. Acyl-CoA + NADP+ <=> trans-2,3-Dehydroacyl-CoA + NADPH + H+ (R07162, EC 1.3.1.38). Catalysed by mitochondrial enoyl-[acyl-carrier protein] reductase / trans-2-enoyl-CoA reductase: mecr (130532484).
5) From the substrate of step 1: Butanoyl-CoA + Acetyl-CoA => 3-Oxohexanoyl-CoA. Acetyl-CoA + Butanoyl-CoA <=> CoA + 3-Oxohexanoyl-CoA (R01177, EC 2.3.1.16). Catalysed by acetyl-CoA acyltransferase 2: acaa2; acetyl-CoA acyltransferase: hadhb.
6) 3-Oxohexanoyl-CoA <=> (S)-Hydroxyhexanoyl-CoA. (S)-Hydroxyhexanoyl-CoA + NAD+ <=> 3-Oxohexanoyl-CoA + NADH + H+ (R04748, EC 1.1.1.211, 1.1.1.35). Catalysed by 3-hydroxyacyl-CoA dehydrogenase: hadh; enoyl-CoA hydratase / long-chain 3-hydroxyacyl-CoA dehydrogenase: hadhab.
7) (S)-Hydroxyhexanoyl-CoA <=> trans-Hex-2-enoyl-CoA. (S)-Hydroxyhexanoyl-CoA <=> trans-Hex-2-enoyl-CoA + H2O (R04749, EC 4.2.1.17). Catalysed by enoyl-CoA hydratase: echs1; enoyl-CoA hydratase / long-chain 3-hydroxyacyl-CoA dehydrogenase: hadhab.
8) trans-Hex-2-enoyl-CoA => Hexanoyl-CoA. trans-Hex-2-enoyl-CoA + NADPH + H+ <=> Hexanoyl-CoA + NADP+ (R06985, EC 1.3.1.38). Catalysed by mitochondrial enoyl-[acyl-carrier protein] reductase / trans-2-enoyl-CoA reductase: mecr.
9) Hexanoyl-CoA + Acetyl-CoA => 3-Oxooctanoyl-CoA. Hexanoyl-CoA + Acetyl-CoA <=> CoA + 3-Oxooctanoyl-CoA (R04747, EC 2.3.1.16). Catalysed by acetyl-CoA acyltransferase 2: acaa2; acetyl-CoA acyltransferase: hadhb.
10) 3-Oxooctanoyl-CoA <=> (S)-3-Hydroxyoctanoyl-CoA. (S)-3-Hydroxyoctanoyl-CoA + NAD+ <=> 3-Oxooctanoyl-CoA + NADH + H+ (R04745, EC 1.1.1.211, 1.1.1.35). Catalysed by 3-hydroxyacyl-CoA dehydrogenase: hadh; enoyl-CoA hydratase / long-chain 3-hydroxyacyl-CoA dehydrogenase: hadhab.
11) (S)-3-Hydroxyoctanoyl-CoA <=> trans-Oct-2-enoyl-CoA. (S)-3-Hydroxyoctanoyl-CoA <=> trans-Oct-2-enoyl-CoA + H2O (R04746, EC 4.2.1.17). Catalysed by enoyl-CoA hydratase: echs1; enoyl-CoA hydratase / long-chain 3-hydroxyacyl-CoA dehydrogenase: hadhab.
12) trans-Oct-2-enoyl-CoA => Octanoyl-CoA. Octanoyl-CoA + NADP+ <=> trans-Oct-2-enoyl-CoA + NADPH + H+ (R03776, EC 1.3.1.38). Catalysed by mitochondrial enoyl-[acyl-carrier protein] reductase / trans-2-enoyl-CoA reductase: mecr.
13) Octanoyl-CoA + Acetyl-CoA => 3-Oxodecanoyl-CoA. Octanoyl-CoA + Acetyl-CoA <=> CoA + 3-Oxodecanoyl-CoA (R03778, EC 2.3.1.16). Catalysed by acetyl-CoA acyltransferase 2: acaa2; acetyl-CoA acyltransferase: hadhb.
14) 3-Oxodecanoyl-CoA <=> (S)-Hydroxydecanoyl-CoA. (S)-Hydroxydecanoyl-CoA + NAD+ <=> 3-Oxodecanoyl-CoA + NADH + H+ (R04743, EC 1.1.1.211, 1.1.1.35). Catalysed by 3-hydroxyacyl-CoA dehydrogenase: hadh; enoyl-CoA hydratase / long-chain 3-hydroxyacyl-CoA dehydrogenase: hadhab.
15) (S)-Hydroxydecanoyl-CoA <=> trans-Dec-2-enoyl-CoA. (S)-Hydroxydecanoyl-CoA <=> trans-Dec-2-enoyl-CoA + H2O (R04744, EC 4.2.1.17). Catalysed by enoyl-CoA hydratase: echs1; enoyl-CoA hydratase / long-chain 3-hydroxyacyl-CoA dehydrogenase: hadhab.
16) trans-Dec-2-enoyl-CoA => Decanoyl-CoA. Decanoyl-CoA + NADP+ <=> trans-Dec-2-enoyl-CoA + NADPH + H+ (R04753, EC 1.3.1.38). Catalysed by mitochondrial enoyl-[acyl-carrier protein] reductase / trans-2-enoyl-CoA reductase: mecr.
17) Decanoyl-CoA + Acetyl-CoA => 3-Oxododecanoyl-CoA. Decanoyl-CoA + Acetyl-CoA <=> CoA + 3-Oxododecanoyl-CoA (R04742, EC 2.3.1.16). Catalysed by acetyl-CoA acyltransferase 2: acaa2; acetyl-CoA acyltransferase: hadhb.
18) 3-Oxododecanoyl-CoA <=> (S)-3-Hydroxydodecanoyl-CoA. (S)-3-Hydroxydodecanoyl-CoA + NAD+ <=> 3-Oxododecanoyl-CoA + NADH + H+ (R04741, EC 1.1.1.211, 1.1.1.35). Catalysed by 3-hydroxyacyl-CoA dehydrogenase: hadh; enoyl-CoA hydratase / long-chain 3-hydroxyacyl-CoA dehydrogenase: hadhab.
19) (S)-3-Hydroxydodecanoyl-CoA <=> 2-trans-Dodecenoyl-CoA. (S)-3-Hydroxydodecanoyl-CoA <=> 2-trans-Dodecenoyl-CoA + H2O (R04170, EC 4.2.1.17). Catalysed by enoyl-CoA hydratase: echs1; enoyl-CoA hydratase / long-chain 3-hydroxyacyl-CoA dehydrogenase: hadhab.
20) 2-trans-Dodecenoyl-CoA => Lauroyl-CoA. Lauroyl-CoA + NADP+ <=> 2-trans-Dodecenoyl-CoA + NADPH + H+ (R03856, EC 1.3.1.38). Catalysed by mitochondrial enoyl-[acyl-carrier protein] reductase / trans-2-enoyl-CoA reductase: mecr.
21) Lauroyl-CoA + Acetyl-CoA => 3-Oxotetradecanoyl-CoA. Lauroyl-CoA + Acetyl-CoA <=> CoA + 3-Oxotetradecanoyl-CoA (R03858, EC 2.3.1.16). Catalysed by acetyl-CoA acyltransferase 2: acaa2; acetyl-CoA acyltransferase: hadhb.
22) 3-Oxotetradecanoyl-CoA <=> (S)-3-Hydroxytetradecanoyl-CoA. (S)-3-Hydroxytetradecanoyl-CoA + NAD+ <=> 3-Oxotetradecanoyl-CoA + NADH (R04739, EC 1.1.1.211, 1.1.1.35). Catalysed by 3-hydroxyacyl-CoA dehydrogenase: hadh; enoyl-CoA hydratase / long-chain 3-hydroxyacyl-CoA dehydrogenase: hadhab.
23) (S)-3-Hydroxytetradecanoyl-CoA <=> trans-Tetradec-2-enoyl-CoA. (S)-3-Hydroxytetradecanoyl-CoA <=> trans-Tetradec-2-enoyl-CoA + H2O (R04740, EC 4.2.1.17). Catalysed by enoyl-CoA hydratase: echs1; enoyl-CoA hydratase / long-chain 3-hydroxyacyl-CoA dehydrogenase: hadhab.
24) trans-Tetradec-2-enoyl-CoA => Tetradecanoyl-CoA. Tetradecanoyl-CoA + NADP+ <=> trans-Tetradec-2-enoyl-CoA + NADPH + H+ (R03989, EC 1.3.1.38). Catalysed by mitochondrial enoyl-[acyl-carrier protein] reductase / trans-2-enoyl-CoA reductase: mecr.
25) Tetradecanoyl-CoA + Acetyl-CoA => 3-Oxopalmitoyl-CoA. Tetradecanoyl-CoA + Acetyl-CoA <=> CoA + 3-Oxopalmitoyl-CoA (R03991, EC 2.3.1.16). Catalysed by acetyl-CoA acyltransferase 2: acaa2; acetyl-CoA acyltransferase: hadhb.
26) 3-Oxopalmitoyl-CoA <=> (S)-3-Hydroxyhexadecanoyl-CoA. (S)-3-Hydroxyhexadecanoyl-CoA + NAD+ <=> 3-Oxopalmitoyl-CoA + NADH + H+ (R04737, EC 1.1.1.211, 1.1.1.35). Catalysed by 3-hydroxyacyl-CoA dehydrogenase: hadh; enoyl-CoA hydratase / long-chain 3-hydroxyacyl-CoA dehydrogenase: hadhab.
27) (S)-3-Hydroxyhexadecanoyl-CoA <=> trans-Hexadec-2-enoyl-CoA. (S)-3-Hydroxyhexadecanoyl-CoA <=> trans-Hexadec-2-enoyl-CoA + H2O (R04738, EC 4.2.1.17). Catalysed by enoyl-CoA hydratase: echs1; enoyl-CoA hydratase / long-chain 3-hydroxyacyl-CoA dehydrogenase: hadhab.
28) trans-Hexadec-2-enoyl-CoA => Palmitoyl-CoA. Palmitoyl-CoA + NADP+ <=> trans-Hexadec-2-enoyl-CoA + NADPH + H+ (R01278, EC 1.3.1.38). Catalysed by mitochondrial enoyl-[acyl-carrier protein] reductase / trans-2-enoyl-CoA reductase: mecr.

Further reactions:
- Palmitoyl-CoA => Hexadecanoic acid. Palmitoyl-CoA + H2O <=> CoA + Hexadecanoic acid (R01274, EC 3.1.2.2, 3.1.2.22). Catalysed by acyl-coenzyme A thioesterase 1/2/4: 130516428, 130535977; palmitoyl-protein thioesterase: ppt2b (130517905), ppt1 (130518818), 130533176; acyl-coenzyme A thioesterase 7: acot7 (130529701).
- Malonyl-CoA + Very-long-chain acyl-CoA => Very-long-chain 3-oxoacyl-CoA. Very-long-chain acyl-CoA + Malonyl-CoA <=> Very-long-chain 3-oxoacyl-CoA + CO2 + CoA (R10825, EC 2.3.1.199). Catalysed by elongation of very long chain fatty acids protein 6: 130525007, elovl6 (130530835), elovl6l (130533779); elongation of very long chain fatty acids protein 5: elovl5 (130533719); elongation of very long chain fatty acids protein 1: elovl1b (130528291), elovl1a (130538451); elongation of very long chain fatty acids protein 4: 130516066, elovl8b (130529233), elovl4a (130532227); elongation of very long chain fatty acids protein 7: elovl7a (130526154).
- Very-long-chain 3-oxoacyl-CoA => Very-long-chain (3R)-3-hydroxyacyl-CoA. Very-long-chain (3R)-3-hydroxyacyl-CoA + NADP+ <=> Very-long-chain 3-oxoacyl-CoA + NADPH + H+ (R10826, EC 1.1.1.330). Catalysed by 17beta-estradiol 17-dehydrogenase / very-long-chain 3-oxoacyl-CoA reductase: hsd17b12b (130519494), hsd17b12a (130535911), hsd20b2 (130537896).
- Very-long-chain (3R)-3-hydroxyacyl-CoA => Very-long-chain trans-2,3-dehydroacyl-CoA. Very-long-chain (3R)-3-hydroxyacyl-CoA <=> Very-long-chain trans-2,3-dehydroacyl-CoA + H2O (R10827, EC 4.2.1.134). Catalysed by very-long-chain (3R)-3-hydroxyacyl-CoA dehydratase: hacd1 (130513957), 130514907, hacd4 (130522591), hacd2 (130524825), hacd3 (130535838).
- Very-long-chain trans-2,3-dehydroacyl-CoA => Long-chain acyl-CoA. Very-long-chain acyl-CoA + NADP+ <=> Very-long-chain trans-2,3-dehydroacyl-CoA + NADPH + H+ (R10828, EC 1.3.1.93). Catalysed by very-long-chain enoyl-CoA reductase: 130513478, tecrb (130527615).
- Long-chain acyl-CoA => Long-chain fatty acid. Long-chain acyl-CoA + H2O <=> Long-chain fatty acid + CoA (R09450, EC 3.1.2.2). Catalysed by acyl-coenzyme A thioesterase 1/2/4: 130516428, 130535977; acyl-coenzyme A thioesterase THEM4: them4 (130532576); acyl-coenzyme A thioesterase 7: acot7; acyl-coenzyme A thioesterase MBLAC2: mblac2 (130526412).

Modules complete in this genome:
- Fatty acid elongation in endoplasmic reticulum (M00415)
- Fatty acid elongation in mitochondria (M00085)
